A KEGG organism pathway
Organism: Actibacterium sp. EMB200-NS6 (Prokaryotes > Bacteria > Alphaproteobacteria > Actibacterium)
Projected from a reference pathway through KEGG orthologs, so not all of it need apply to this organism.
Only part of this genome's gene assignments is listed here.

[Reactions]
Methylphosphonate => alpha-D-Ribose 1-methylphosphonate 5-triphosphate. ATP + Methylphosphonate <=> alpha-D-Ribose 1-methylphosphonate 5-triphosphate + Adenine (R10185, EC 2.7.8.37). Catalysed by alpha-D-ribose 1-methylphosphonate 5-triphosphate synthase subunit PhnL: TQ29_11335; alpha-D-ribose 1-methylphosphonate 5-triphosphate synthase subunit PhnI: TQ29_11155, TQ29_11355; alpha-D-ribose 1-methylphosphonate 5-triphosphate synthase subunit PhnH: TQ29_11360; alpha-D-ribose 1-methylphosphonate 5-triphosphate synthase subunit PhnG: TQ29_11160, TQ29_11365.
alpha-D-Ribose 1-methylphosphonate 5-triphosphate => alpha-D-Ribose 1-methylphosphonate 5-phosphate. alpha-D-Ribose 1-methylphosphonate 5-triphosphate + H2O <=> alpha-D-Ribose 1-methylphosphonate 5-phosphate + Diphosphate (R10186, EC 3.6.1.63). Catalysed by alpha-D-ribose 1-methylphosphonate 5-triphosphate diphosphatase: TQ29_11140, TQ29_11170, TQ29_11320, TQ29_11375.
alpha-D-Ribose 1-methylphosphonate 5-phosphate => Methane + alpha-D-Ribose 1,2-cyclic phosphate 5-phosphate. alpha-D-Ribose 1-methylphosphonate 5-phosphate + S-Adenosyl-L-methionine + Reduced acceptor <=> alpha-D-Ribose 1,2-cyclic phosphate 5-phosphate + Methane + L-Methionine + 5'-Deoxyadenosine + Acceptor (R10204, EC 4.7.1.1). Catalysed by alpha-D-ribose 1-methylphosphonate 5-phosphate C-P lyase: TQ29_11145, TQ29_11350.
alpha-D-Ribose 1,2-cyclic phosphate 5-phosphate => D-Ribose 1,5-bisphosphate. alpha-D-Ribose 1,2-cyclic phosphate 5-phosphate + H2O <=> D-Ribose 1,5-bisphosphate (R10205, EC 3.1.4.55). Catalysed by phosphoribosyl 1,2-cyclic phosphate phosphodiesterase: TQ29_11535.

The pathway described above: Phosphonate and phosphinate metabolism - Actibacterium sp. EMB200-NS6
KEGG pathway con00440
Class: Metabolism > Metabolism of other amino acids
